EMBL GEMs Serinicoccus chungangensis CD08 5: TCA cycle
Organism: Serinicoccus chungangensis CD08 5
4 reactions and 2 genes.
The model file names no subsystems; reactions are grouped by the subsystem or pathway that their identifiers have in BiGG, VMH, KEGG or MetaCyc, so a group may be only a fragment of its pathway.

- 2-Oxoglutarate + CoA + H+ + Oxidized ferredoxin -> CO2 + Succinyl-CoA + Reduced ferredoxin in the cytosol. 2-oxoglutarate synthase (rev) (EC 1.2.7.3), no gene assigned.
- ATP + Bicarbonate + Pyruvate -> ADP + H+ + Oxaloacetate + Phosphate in the cytosol. Pyruvate carboxylase (EC 6.4.1.1), encoded by WP_058891774.1.
- NAD+ + Dihydrolipoamide -> H+ + NADH + Lipoamide in the cytosol. Pyruvate dehydrogenase (dihydrolipoamide dehydrogenase) reversible (EC 1.8.1.4), encoded by WP_058890049.1.
- 2-Oxoglutarate + H+ + Lipoamide <-> CO2 + S Succinyldihydrolipoamide in the cytosol. Oxoglutarate dehydrogenase (lipoamide) (EC 1.2.4.2), no gene assigned.

Genes: WP_058891774.1, WP_058890049.1